One subsystem of EMBL GEMs Desulfovibrio desulfuricans ND132, a genome-scale metabolic model of Desulfovibrio desulfuricans ND132: 22 reactions and 13 genes.
The model file names no subsystems; reactions are grouped by the subsystem or pathway that their identifiers have in BiGG, VMH, KEGG or MetaCyc, so a group may be only a fragment of its pathway.

- 3-Methylbutanoic acid [extracellular space] <-> 3-Methylbutanoic acid [periplasm]. 3-methylbutanoic acid transport via diffusion (extracellular to periplasm), encoded by WP_014320777.1 or WP_014322383.1.
- Arsenate [extracellular space] <-> Arsenate [periplasm]. Arsenate transporter (extracellular to periplasm), encoded by WP_014320777.1 or WP_014322383.1.
- Butanol [extracellular space] <-> Butanol [periplasm]. Butanol transport via diffusion (extracellular to periplasm), encoded by WP_014320777.1 or WP_014322383.1.
- Benzoate [extracellular space] <-> Benzoate [periplasm]. Benzoate transport via diffusion (extracellular to periplasm), encoded by WP_014320777.1 or WP_014322383.1.
- Dodecanoate (n-C12:0) [extracellular space] -> Dodecanoate (n-C12:0) [periplasm]. Fatty acid (dodecanoate) transport via facilitated irreversible diffusion (extracellular to periplasm), encoded by WP_081475889.1.
- Fe-enterobactin [extracellular space] + H+ [periplasm] -> H+ [cytosol] + Fe-enterobactin [periplasm]. Fe-enterobactin transport via ton system (extracellular), encoded by WP_014321253.1 and WP_014322057.1 and WP_014322791.1.
- Guanine [extracellular space] <-> Guanine [periplasm]. Guanine transport via diffusion (extracellular to periplasm), encoded by WP_014320777.1 or WP_014322383.1.
- Hexadecanoate (n-C16:0) [extracellular space] -> Hexadecanoate (n-C16:0) [periplasm]. Hexadecanoate transport via facilitated irreversible diffusion (extracellular to periplasm), encoded by WP_081475889.1.
- Hexadecenoate (n-C16:1) [extracellular space] -> Hexadecenoate (n-C16:1) [periplasm]. Hexadecenoate transport via facilitated irreversible diffusion (extracellular to periplasm), encoded by WP_081475889.1.
- 4-Hydroxyphenylacetate [extracellular space] <-> 4-Hydroxyphenylacetate [periplasm]. 4-hydroxyphenylacetate transport via diffusion (extracellular to periplasm), encoded by WP_014323338.1.
- KDO(2)-lipid IV(A) [periplasm] -> KDO(2)-lipid IV(A) [extracellular space]. KDO(2)-lipid IV A transport via vector (periplasm to extracellular), no gene assigned.
- Octadecanoate (n-C18:0) [extracellular space] -> Octadecanoate (n-C18:0) [periplasm]. Octadecanoate transport via facilitated irreversible diffusion (extracellular to periplasm), encoded by WP_081475889.1.
- Octadecenoate (n-C18:1) [extracellular space] -> Octadecenoate (n-C18:1) [periplasm]. Octadecenoate (n-C18:1) transport via facilitated irreversible diffusion (extracellular to periplasm), encoded by WP_081475889.1.
- 1-Propanol [extracellular space] <-> 1-Propanol [periplasm]. Propanol transport via diffusion (extracellular to periplasm), encoded by WP_014320777.1 or WP_014322383.1.
- H+ [periplasm] + Salmochelin-S4-Fe-III [extracellular space] -> H+ [cytosol] + Salmochelin-S4-Fe-III [periplasm]. Salmochelin S4 Fe III transport via ton system extracellular, encoded by (WP_014321252.1 and WP_014322054.1 and WP_014322057.1 and WP_014323695.1) or (WP_014321253.1 and WP_014322057.1 and WP_014322791.1 and WP_014323695.1) or (WP_014322054.1 and WP_014322057.1 and WP_014322791.1 and WP_014323695.1).
- Toluene [extracellular space] <-> Toluene [periplasm]. Toluene  outer membrane porin transport, encoded by WP_014320777.1 or WP_014322383.1.
- Tetradecanoate (n-C14:0) [extracellular space] -> Tetradecanoate (n-C14:0) [periplasm]. Tetradecanoate transport via facilitated irreversible diffusion (extracellular to periplasm), encoded by WP_081475889.1.
- Tetradecenoate (n-C14:1) [extracellular space] -> Tetradecenoate (n-C14:1) [periplasm]. Tetradecenoate transport via facilitated irreversible diffusion (extracellular to periplasm), encoded by WP_081475889.1.
- Novobiocin [extracellular space] <-> Novobiocin [periplasm]. Novobiocin transport via diffusion (extracellular to periplasm), spontaneous (no gene).
- H+ [periplasm] + Novobiocin [periplasm] -> H+ [cytosol] + Novobiocin [extracellular space]. Novobiocin transport via TolC system, encoded by WP_014321915.1 and WP_014323488.1 and WP_081475948.1.
- Rifampin [extracellular space] <-> Rifampin [periplasm]. Rifampin transport via diffusion (extracellular to periplasm), spontaneous (no gene).
- H+ [periplasm] + Rifampin [periplasm] -> H+ [cytosol] + Rifampin [extracellular space]. Rifampin transport via TolC system, encoded by WP_014321915.1 and WP_014323488.1 and WP_081475948.1.

Subsystem: Transport, Outer Membrane